IMP biosynthesis via de novo pathway in Legionella drancourtii LLAP12

Class: Purine metabolism. Proteins placed by automatic annotation (unreviewed entries).

Sub-pathway: 5-amino-1-(5-phospho-D-ribosyl)imidazole-4-carboxamide from 5-amino-1-(5-phospho-D-ribosyl)imidazole-4-carboxylate
Step 2 of 2: adenylosuccinate lyase (EC 4.3.2.2). Genes: LDG_5292 (G9EJD2)
  (2S)-2-[5-amino-1-(5-phospho-beta-D-ribosyl)imidazole-4-carboxamido]succinate = 5-amino-1-(5-phospho-beta-D-ribosyl)imidazole-4-carboxamide + fumarate [RHEA:23920]
  N(6)-(1,2-dicarboxyethyl)-AMP = fumarate + AMP [RHEA:16853]
